Organism: Trichinella nativa. Proteins placed by automatic annotation (unreviewed entries).

Sub-pathway: isocitrate from oxaloacetate
Step 2 of 2: aconitate hydratase (EC 4.2.1.3). Genes: aco-2 (T02_14415, A0A0V1LKW4)
  citrate = D-threo-isocitrate [RHEA:10336]

Sub-pathway: succinate from succinyl-CoA (ligase route)
Step 1 of 1: succinate--CoA ligase (ADP-forming) (EC 6.2.1.5). Genes: F47B10.1 (T02_9023, A0A0V1L1Q1)
  succinate + ATP + CoA = succinyl-CoA + ADP + phosphate [RHEA:17661]
Step 1 of 1: succinate--CoA ligase (ADP-forming) (EC 6.2.1.5); succinate--CoA ligase (GDP-forming) (EC 6.2.1.4). Genes: C50F7.4 (T02_8155, A0A0V1L989)
  succinate + ATP + CoA = succinyl-CoA + ADP + phosphate [RHEA:17661]
  GTP + succinate + CoA = succinyl-CoA + GDP + phosphate [RHEA:22120]

Sub-pathway: fumarate from succinate (eukaryal route)
Step 1 of 1: succinate dehydrogenase (EC 1.3.5.1). Genes: PISD (T02_4889, A0A0V1LIB6), sdhb-1 (T02_4846, A0A0V1LLF2)
  a quinone + succinate = fumarate + a quinol [RHEA:40523]

Not placed at a step:
Other members. Genes: Fh (T02_7391, A0A0V1LTE2)

Pathway: tricarboxylic acid cycle (carbohydrate metabolism) in Trichinella nativa.
